Tetrahydrofolate biosynthesis in Cryobacterium zongtaii

Class: Cofactor biosynthesis. Proteins placed by automatic annotation (unreviewed entries).

Sub-pathway: 2-amino-4-hydroxy-6-hydroxymethyl-7,8-dihydropteridine diphosphate from 7,8-dihydroneopterin triphosphate
Step 3 of 4: dihydroneopterin aldolase (EC 4.1.2.25). Genes: folB (C3B61_14530, A0A2S3ZC03)
  7,8-dihydroneopterin = 6-hydroxymethyl-7,8-dihydropterin + glycolaldehyde [RHEA:10540]
Step 4 of 4: 2-amino-4-hydroxy-6-hydroxymethyldihydropteridine diphosphokinase (EC 2.7.6.3). Genes: folK (C3B61_14525, A0A2S3ZBY3)
  6-hydroxymethyl-7,8-dihydropterin + ATP = (7,8-dihydropterin-6-yl)methyl diphosphate + AMP + H(+) [RHEA:11412]

Sub-pathway: 7,8-dihydrofolate from 2-amino-4-hydroxy-6-hydroxymethyl-7,8-dihydropteridine diphosphate and 4-aminobenzoate
Step 1 of 2: dihydropteroate synthase (EC 2.5.1.15). Genes: folP (C3B61_14535, A0A2S3ZC02)
  (7,8-dihydropterin-6-yl)methyl diphosphate + 4-aminobenzoate = 7,8-dihydropteroate + diphosphate [RHEA:19949]

Sub-pathway: 5,6,7,8-tetrahydrofolate from 7,8-dihydrofolate
Step 1 of 1: dihydrofolate reductase (EC 1.5.1.3). Genes: C3B61_12460 (A0A2S3ZE11)
  (6S)-5,6,7,8-tetrahydrofolate + NADP(+) = 7,8-dihydrofolate + NADPH + H(+) [RHEA:15009]

Not placed at a step:
Other members. Genes: folP (C3B61_01305, A0A2S3ZMX0)
